One subsystem of 2800387.3 (emmamglass/ProbioticsAndWomensHealth), a genome-scale metabolic model of Prevotella illustrans: 16 reactions and 18 genes.
The model file names no subsystems; reactions are grouped by the subsystem or pathway that their identifiers have in BiGG, VMH, KEGG or MetaCyc, so a group may be only a fragment of its pathway.
Gene identifiers with a prefix, such as boa:Bovatus_04513, appear to be sequence matches in KEGG and can belong to other species.

1. Lactose galactohydrolase, EC 3.2.1.108
   beta-Lactose + H2O <-> beta D-Galactose + ALPHA-D-GLUCOSE  (cytosol)
   Genes: boa:Bovatus_04513 or pdt:Prede_1157 or lrs:PX52LOC_03356 or fls:GLV81_10835 or alus:STSP2_02529 or pdt:Prede_0791

2. Sucrose Alpha-Glucohydrolase, EC 3.2.1.10, 3.2.1.20, 3.2.1.26
   Sucrose + H2O <-> D-Fructose + ALPHA-D-GLUCOSE  (cytosol)
   Genes: pbu:L21SP3_01632 or fln:FLA_4894 or bfb:VU15_05805

3. Melibiose Galactohydrolase, EC 3.2.1.22
   Melibiose + H2O <-> alpha-D-Galactose + ALPHA-D-GLUCOSE  (cytosol)
   Genes: pmz:HMPREF0659_A6322 or bth:BT_2851 or pru:PRU_2514 or pro:HMPREF0669_00808 or pdn:HMPREF9137_0438

4. R06070, EC 3.2.1.-, 3.2.1.22
   Melitose + H2O <-> Sucrose + alpha-D-Galactose  (cytosol)
   Genes: pmz:HMPREF0659_A6322 or bth:BT_2851 or pru:PRU_2514 or pro:HMPREF0669_00808 or pdn:HMPREF9137_0438

5. R03634, EC 3.2.1.22
   Stachyose + H2O <-> Melitose + alpha-D-Galactose  (cytosol)
   Genes: pmz:HMPREF0659_A6322 or bth:BT_2851 or pru:PRU_2514 or pro:HMPREF0669_00808 or pdn:HMPREF9137_0438

6. Manninotriose Galactohydrolase, EC 3.2.1.22
   Manninotriose + H2O <-> Galactose + Melibiose  (cytosol)
   Genes: pmz:HMPREF0659_A6322 or bth:BT_2851 or pru:PRU_2514 or pro:HMPREF0669_00808 or pdn:HMPREF9137_0438

7. Galactosylglycerol Galactohydrolase, EC 3.2.1.22
   Galactosylglycerol + H2O <-> Glycerol + Galactose  (cytosol)
   Genes: pmz:HMPREF0659_A6322 or bth:BT_2851 or pru:PRU_2514 or pro:HMPREF0669_00808 or pdn:HMPREF9137_0438

8. Melibiitol Galactohydrolase, EC 3.2.1.22
   Melibiitol + H2O <-> Sorbitol + Galactose  (cytosol)
   Genes: pmz:HMPREF0659_A6322 or bth:BT_2851 or pru:PRU_2514 or pro:HMPREF0669_00808 or pdn:HMPREF9137_0438

9. Epimelibiose Galactohydrolase, EC 3.2.1.22
   Epimelibiose + H2O <-> D-Mannose + Galactose  (cytosol)
   Genes: pmz:HMPREF0659_A6322 or bth:BT_2851 or pru:PRU_2514 or pro:HMPREF0669_00808 or pdn:HMPREF9137_0438

10. 3-O-Alpha-D-Galactosyl-1D-Myo-Inositol Galactohydrolase, EC 3.2.1.22
   Galactinol + H2O <-> Galactose + L-Inositol  (cytosol)
   Genes: pmz:HMPREF0659_A6322 or bth:BT_2851 or pru:PRU_2514 or pro:HMPREF0669_00808 or pdn:HMPREF9137_0438

11. ATP:D-galactose 1-phosphotransferase, EC 2.7.1.6
   ATP + Galactose <-> D-Galactose 1-phosphate + ADP + H+  (cytosol)
   Genes: bvu:BVU_2325

12. 4-epimerase, EC 5.1.3.2
   UDP-glucose <-> UDP-galactose  (cytosol)
   Genes: pje:CRM71_10845 or bvs:BARVI_07710

13. CTP:D-Tagatose 6-phosphate 1-phosphotransferase, EC 2.7.1.11
   D-Tagatose 6-phosphate + CTP <-> D-Tagatose 1,6-biphosphate + H+ + CDP  (cytosol)
   Genes: poc:NCTC13071_01318

14. ITP:D-Tagatose 6-phosphate 1-phosphotransferase, EC 2.7.1.11
   ITP + D-Tagatose 6-phosphate <-> H+ + IDP + D-Tagatose 1,6-biphosphate  (cytosol)
   Genes: poc:NCTC13071_01318

15. UTP:D-Tagatose 6-phosphate 1-phosphotransferase, EC 2.7.1.11
   UTP + D-Tagatose 6-phosphate <-> UDP + H+ + D-Tagatose 1,6-biphosphate  (cytosol)
   Genes: poc:NCTC13071_01318

16. ATP:D-tagatose-6-phosphate 1-phosphotransferase, EC 2.7.1.11, 2.7.1.144, 2.7.1.56
   ATP + D-Tagatose 6-phosphate <-> ADP + H+ + D-Tagatose 1,6-biphosphate  (cytosol)
   Genes: poc:NCTC13071_01318

Genes: pbu:L21SP3_01632, fln:FLA_4894, bfb:VU15_05805, boa:Bovatus_04513, pdt:Prede_1157, lrs:PX52LOC_03356, fls:GLV81_10835, alus:STSP2_02529, pdt:Prede_0791, pmz:HMPREF0659_A6322, bth:BT_2851, pru:PRU_2514, pro:HMPREF0669_00808, pdn:HMPREF9137_0438, bvu:BVU_2325, pje:CRM71_10845, bvs:BARVI_07710, poc:NCTC13071_01318

Subsystem: Galactose metabolism